One subsystem of EMBL GEMs Methylomonas koyamae R 45383, a genome-scale metabolic model of Methylomonas koyamae R 45383: 16 reactions and 5 genes.
The model file names no subsystems; reactions are grouped by the subsystem or pathway that their identifiers have in BiGG, VMH, KEGG or MetaCyc, so a group may be only a fragment of its pathway.

- L-Lysine + O2 => CO2 + H+ + H2O + 5-Aminopentanamide in the cytosol. Lysine oxygenase (EC 1.13.12.2), no gene assigned.
- H2O + 5-Aminopentanamide => 5-Aminopentanoate + Ammonia in the cytosol. APENTAMAH (EC 3.5.1.30), encoded by WP_064026657.1.
- 2-Oxoglutarate + 5-Aminopentanoate <=> L-Glutamate + 5-Oxopentanoate in the cytosol. 5-aminopentanoate:2-oxoglutarate aminotransferase (EC 2.6.1.48), no gene assigned.
- L-Glutamate + 2 Oxoadipate <=> 2-Oxoglutarate + L 2 Aminoadipate in the cytosol. 2 aminoadipate transaminase (EC 2.6.1.39), no gene assigned.
- 2-Oxoglutarate + D-Lysine <=> D-Glutamate + 6-Amino-2-oxohexanoate in the cytosol. D Lysine2 oxoglutarate aminotransferase, no gene assigned.
- 6-Amino-2-oxohexanoate <=> H2O + Delta1-Piperideine-2-carboxylate in the cytosol. PPD2CSPp spontaneous cyclization reaction, no gene assigned.
- H+ + NADPH + Delta1-Piperideine-2-carboxylate => NADP+ + L-Pipecolate in the cytosol. L PipecolateNADP 2 oxidoreductase (EC 1.5.1.21), no gene assigned.
- O2 + L-Pipecolate => H+ + Hydrogen peroxide + 2,3,4,5-Tetrahydropyridine-2-carboxylate in the cytosol. L Pipecolateoxygen 1 6 oxidoreductase (EC 1.5.3.7), no gene assigned.
- H+ + H2O + 2,3,4,5-Tetrahydropyridine-2-carboxylate <=> L 2 Aminoadipate 6 semialdehyde in the cytosol. AAPSAS (EC 1.2.1.31, 1.4.1.18), no gene assigned.
- H2O + NAD+ + L 2 Aminoadipate 6 semialdehyde => 2 H+ + NADH + L 2 Aminoadipate in the cytosol. L-aminoadipate-semialdehyde dehydrogenase (NADH) (EC 1.2.1.31), no gene assigned.
- H2O + NAD+ + 5-Oxopentanoate => 2 H+ + NADH + Glutarate in the cytosol. Glutarate-semialdehyde:NAD+ oxidoreductase (EC 1.2.1.20), encoded by WP_064025204.1.
- ATP + CoA + Glutarate => ADP + Phosphate + Glutaryl-CoA in the cytosol. Glutaryl-CoA synthetase (EC 6.2.1.6), encoded by WP_064031616.1.
- FAD + H+ + Glutaryl-CoA => Crotonoyl-CoA + CO2 + FADH2 in the cytosol. Glutaryl-CoA dehydrogenase (citosol) (EC 1.3.99.7), no gene assigned.
- L-Lysine <=> D-Lysine in the cytosol. Lysine racemase (EC 5.1.1.9), no gene assigned.
- H+ + 2 Oxoadipate + Lipoamide => CO2 + S-Glutaryldihydrolipoamide in the cytosol. 2 Oxoadipatelipoamde 2 oxidoreductase decarboxylating and acceptor succinylating (EC 1.2.4.2), encoded by WP_064027599.1.
- CoA + S-Glutaryldihydrolipoamide => Dihydrolipoamide + Glutaryl-CoA in the cytosol. Glutaryl CoAdihydrolipoamide S succinyltransferase (EC 2.3.1.61), encoded by WP_064027597.1.

Genes: WP_064026657.1, WP_064031616.1, WP_064027597.1, WP_064027599.1, WP_064025204.1

Subsystem: Lysine metabolism